# Hydrogen Sulfide Biosynthesis I (SMP0362792)

Organism: Kingella oralis ATCC 51147
Category: Metabolite Pathway / Metabolic
Propagated by homology from SMP0002078

## Summary
Many bacteria can produce hydrogen sulfide, which can be used as defense system against antibiotics and oxidative stress. This pathway is one of the hydrogen sulfide biosynthesis pathways (totally two). L-Cysteine is transported by L-cysteine ABC transporter and convert to 3-mercaptopyruvic acid by facilitation of aspartate aminotransferase. 3-Mercaptopyruvic acid is later catalyzed to form pyruvic acid and hydrogen sulfide by 3-mercaptopyruvate sulfurtransferase.

## Compounds and other labels in the diagram
3-Mercaptopyruvic acid; Adenosine diphosphate; Adenosine triphosphate; Hydrogen Ion; Hydrogen sulfide; L-Cysteine; L-Glutamic acid; Oxoglutaric acid; Phosphate; Protein; Pyruvic acid; Water